AGORA2 Enterococcus faecalis ERR2221236: Fatty acid synthesis
Organism: Enterococcus faecalis ERR2221236
109 reactions and 6 genes.

reaction | equation | compartment | EC | gene rule | PMID
3OAS2M3: 2-methylpropionyl-ACPmalonyl-[acyl-carrier-protein] C-acyltransferase (decarboxylating) | 2-methylpropionyl-ACP,isobutyryl-ACP + H+ + Malonyl-[acyl-carrier protein] -> 4-methyl-3-oxo-pentanoyl-ACP + acyl carrier protein + CO2 | cytosol | 2.3.1.41 | (ERR2221236.contigs.RAST.CDS.291 or ERR2221236.contigs.RAST.CDS.165) and ERR2221236.contigs.RAST.CDS.296 | -
3OAR4M5: 4-methyl-3-oxo-pentanoyl-ACPNADP+ oxidoreductase | 4-methyl-3-oxo-pentanoyl-ACP + H+ + NADPH <-> 4-methyl-3-hydroxy-pentanoyl-ACP + NADP+ | cytosol | 1.1.1.100 | ERR2221236.contigs.RAST.CDS.292 | -
3OAS3M4: 3-methylbutanoyl-ACPmalonyl-[acyl-carrier-protein] C-acyltransferase (decarboxylating) | 3-methylbutanoyl-ACP,isovaleryl-ACP + H+ + Malonyl-[acyl-carrier protein] -> 5-methyl-3-oxo-hexanoyl-ACP + acyl carrier protein + CO2 | cytosol | 2.3.1.41 | ERR2221236.contigs.RAST.CDS.296 and (ERR2221236.contigs.RAST.CDS.291 or ERR2221236.contigs.RAST.CDS.165) | -
3OAR5M6: 5-methyl-3-oxo-hexanoyl-ACPNADP+ oxidoreductase | 5-methyl-3-oxo-hexanoyl-ACP + H+ + NADPH <-> 5-methyl-3-hydroxy-hexanoyl-ACP + NADP+ | cytosol | 1.1.1.100 | ERR2221236.contigs.RAST.CDS.292 | -
3HAD5M6: 5-methyl-3-hydroxy-hexanoyl-ACP hydro-lyase | 5-methyl-3-hydroxy-hexanoyl-ACP -> 5-methyl-trans-hex-2-enoyl-ACP + H2O | cytosol | 4.2.1.59 | - | -
EAR5M6x: 5-methyl-trans-hex-2-enoyl-ACPNAD+ oxidoreductase (A-specific) | 5-methyl-trans-hex-2-enoyl-ACP + H+ + NADH -> 5-methyl-hexanoyl-ACP + NAD+ | cytosol | 1.3.1.9 | ERR2221236.contigs.RAST.CDS.164 | -
3OAS5M6: 5-methyl-hexanoyl-ACPmalonyl-[acyl-carrier-protein] C-acyltransferase (decarboxylating) | 5-methyl-hexanoyl-ACP + H+ + Malonyl-[acyl-carrier protein] -> 7-methyl-3-oxo-octanoyl-ACP + acyl carrier protein + CO2 | cytosol | 2.3.1.41 | (ERR2221236.contigs.RAST.CDS.165 or ERR2221236.contigs.RAST.CDS.291) and ERR2221236.contigs.RAST.CDS.296 | -
3OAR7M8: 7-methyl-3-oxo-octanoyl-ACPNADP+ oxidoreductase | 7-methyl-3-oxo-octanoyl-ACP + H+ + NADPH <-> 7-methyl-3-hydroxy-octanoyl-ACP + NADP+ | cytosol | 1.1.1.100 | ERR2221236.contigs.RAST.CDS.292 | -
3HAD7M8: 7-methyl-3-hydroxy-octanoyl-ACP hydro-lyase | 7-methyl-3-hydroxy-octanoyl-ACP -> 7-methyl-trans-oct-2-enoyl-ACP + H2O | cytosol | 4.2.1.59 | - | -
EAR7M8x: 7-methyl-trans-oct-2-enoyl-ACPNAD+ oxidoreductase (A-specific) | 7-methyl-trans-oct-2-enoyl-ACP + H+ + NADH -> 7-methyl-octanoyl-ACP + NAD+ | cytosol | 1.3.1.9 | ERR2221236.contigs.RAST.CDS.164 | -
3OAS7M8: 7-methyl-octanoyl-ACPmalonyl-[acyl-carrier-protein] C-acyltransferase (decarboxylating) | 7-methyl-octanoyl-ACP + H+ + Malonyl-[acyl-carrier protein] -> 9-methyl-3-oxo-decanoyl-ACP + acyl carrier protein + CO2 | cytosol | 2.3.1.41 | (ERR2221236.contigs.RAST.CDS.291 or ERR2221236.contigs.RAST.CDS.165) and ERR2221236.contigs.RAST.CDS.296 | -
3OAR9M10: 9-methyl-3-oxo-decanoyl-ACPNADP+ oxidoreductase | 9-methyl-3-oxo-decanoyl-ACP + H+ + NADPH <-> 9-methyl-3-hydroxy-decanoyl-ACP + NADP+ | cytosol | 1.1.1.100 | ERR2221236.contigs.RAST.CDS.292 | -
3HAD9M10: 9-methyl-3-hydroxy-decanoyl-ACP hydro-lyase | 9-methyl-3-hydroxy-decanoyl-ACP -> 9-methyl-trans-dec-2-enoyl-ACP + H2O | cytosol | 4.2.1.59 | - | -
EAR9M10x: 9-methyl-trans-dec-2-enoyl-ACPNAD+ oxidoreductase (A-specific) | 9-methyl-trans-dec-2-enoyl-ACP + H+ + NADH -> 9-methyl-decanoyl-ACP + NAD+ | cytosol | 1.3.1.9 | ERR2221236.contigs.RAST.CDS.164 | -
3OAS9M10: 9-methyl-decanoyl-ACPmalonyl-[acyl-carrier-protein] C-acyltransferase (decarboxylating) | 9-methyl-decanoyl-ACP + H+ + Malonyl-[acyl-carrier protein] -> 11-methyl-3-oxo-dodecanoyl-ACP + acyl carrier protein + CO2 | cytosol | 2.3.1.41 | (ERR2221236.contigs.RAST.CDS.165 or ERR2221236.contigs.RAST.CDS.291) and ERR2221236.contigs.RAST.CDS.296 | -
3OAR11M12: 11-methyl-3-oxo-dodecanoyl-ACPNADP+ oxidoreductase | 11-methyl-3-oxo-dodecanoyl-ACP + H+ + NADPH <-> 11-methyl-3-hydroxy-dodecanoyl-ACP + NADP+ | cytosol | 1.1.1.100 | ERR2221236.contigs.RAST.CDS.292 | -
3HAD11M12: 11-methyl-3-hydroxy-dodecanoyl-ACP hydro-lyase | 11-methyl-3-hydroxy-dodecanoyl-ACP -> 11-methyl-trans-dodec-2-enoyl-ACP + H2O | cytosol | 4.2.1.59 | - | -
EAR11M12x: 11-methyl-trans-dodec-2-enoyl-ACPNAD+ oxidoreductase (A-specific) | 11-methyl-trans-dodec-2-enoyl-ACP + H+ + NADH -> 11-methyl-dodecanoyl-ACP + NAD+ | cytosol | 1.3.1.9 | ERR2221236.contigs.RAST.CDS.164 | -
3OAS11M12: 11-methyl-dodecanoyl-ACPmalonyl-[acyl-carrier-protein] C-acyltransferase (decarboxylating) | 11-methyl-dodecanoyl-ACP + H+ + Malonyl-[acyl-carrier protein] -> 13-methyl-3-oxo-tetra-decanoyl-ACP + acyl carrier protein + CO2 | cytosol | 2.3.1.41 | (ERR2221236.contigs.RAST.CDS.165 or ERR2221236.contigs.RAST.CDS.291) and ERR2221236.contigs.RAST.CDS.296 | -
3OAR13M14: 13-methyl-3-oxo-tetra-decanoyl-ACPNADP+ oxidoreductase | 13-methyl-3-oxo-tetra-decanoyl-ACP + H+ + NADPH <-> 13-methyl-3-hydroxy-tetra-decanoyl-ACP + NADP+ | cytosol | 1.1.1.100 | ERR2221236.contigs.RAST.CDS.292 | -
3HAD13M14: 13-methyl-3-hydroxy-tetra-decanoyl-ACP hydro-lyase | 13-methyl-3-hydroxy-tetra-decanoyl-ACP -> 13-methyl-trans-tetra-dec-2-enoyl-ACP + H2O | cytosol | 4.2.1.59 | - | -
EAR13M14x: 13-methyl-trans-tetra-dec-2-enoyl-ACPNAD+ oxidoreductase (A-specific) | 13-methyl-trans-tetra-dec-2-enoyl-ACP + H+ + NADH -> 13-methyl-tetra-decanoyl-ACP + NAD+ | cytosol | 1.3.1.9 | ERR2221236.contigs.RAST.CDS.164 | -
3OAS13M14: 13-methyl-tetra-decanoyl-ACPmalonyl-[acyl-carrier-protein] C-acyltransferase (decarboxylating) | 13-methyl-tetra-decanoyl-ACP + H+ + Malonyl-[acyl-carrier protein] -> 15-methyl-3-oxo-hexa-decanoyl-ACP + acyl carrier protein + CO2 | cytosol | 2.3.1.41 | ERR2221236.contigs.RAST.CDS.296 and (ERR2221236.contigs.RAST.CDS.291 or ERR2221236.contigs.RAST.CDS.165) | -
3OAR15M16: 15-methyl-3-oxo-hexa-decanoyl-ACPNADP+ oxidoreductase | 15-methyl-3-oxo-hexa-decanoyl-ACP + H+ + NADPH <-> 15-methyl-3-hydroxy-hexa-decanoyl-ACP + NADP+ | cytosol | 1.1.1.100 | ERR2221236.contigs.RAST.CDS.292 | -
3HAD15M16: 15-methyl-3-hydroxy-hexa-decanoyl-ACP hydro-lyase | 15-methyl-3-hydroxy-hexa-decanoyl-ACP -> 15-methyl-trans-hexa-dec-2-enoyl-ACP + H2O | cytosol | 4.2.1.59 | - | -
EAR15M16x: 15-methyl-trans-hexa-dec-2-enoyl-ACPNAD+ oxidoreductase (A-specific) | 15-methyl-trans-hexa-dec-2-enoyl-ACP + H+ + NADH -> 15-methyl-hexa-decanoyl-ACP + NAD+ | cytosol | 1.3.1.9 | ERR2221236.contigs.RAST.CDS.164 | -
3OAS4M3O6: 4-methyl-3-oxo-hexanoyl-ACPmalonyl-[acyl-carrier-protein] C-acyltransferase (decarboxylating) | 2-methylbutanoyl-ACP,2-methylbutyryl-ACP + H+ + Malonyl-[acyl-carrier protein] -> 4-methyl-3-oxo-hexanoyl-ACP + acyl carrier protein + CO2 | cytosol | 2.3.1.41 | ERR2221236.contigs.RAST.CDS.296 and (ERR2221236.contigs.RAST.CDS.165 or ERR2221236.contigs.RAST.CDS.291) | -
3OAR4M6: 4-methyl-3-oxo-hexanoyl-ACPNADP+ oxidoreductase | 4-methyl-3-oxo-hexanoyl-ACP + H+ + NADPH <-> 4-methyl-3-hydroxy-hexanoyl-ACP + NADP+ | cytosol | 1.1.1.100 | ERR2221236.contigs.RAST.CDS.292 | -
3HAD4M6: 4-methyl-3-hydroxy-hexanoyl-ACP hydro-lyase | 4-methyl-3-hydroxy-hexanoyl-ACP -> 4-methyl-trans-hex-2-enoyl-ACP + H2O | cytosol | 4.2.1.59 | - | -
EAR4M6x: 4-methyl-trans-hex-2-enoyl-ACPNAD+ oxidoreductase (A-specific) | 4-methyl-trans-hex-2-enoyl-ACP + H+ + NADH -> 4-methyl-hexanoyl-ACP + NAD+ | cytosol | 1.3.1.9 | ERR2221236.contigs.RAST.CDS.164 | -
3OAS4M6: 4-methyl-hexanoyl-ACPmalonyl-[acyl-carrier-protein] C-acyltransferase (decarboxylating) | 4-methyl-hexanoyl-ACP + H+ + Malonyl-[acyl-carrier protein] -> 6-methyl-3-oxo-octanoyl-ACP + acyl carrier protein + CO2 | cytosol | 2.3.1.41 | ERR2221236.contigs.RAST.CDS.296 and (ERR2221236.contigs.RAST.CDS.165 or ERR2221236.contigs.RAST.CDS.291) | -
3OAR6M8: 6-methyl-3-oxo-octanoyl-ACPNADP+ oxidoreductase | 6-methyl-3-oxo-octanoyl-ACP + H+ + NADPH <-> 6-methyl-3-hydroxy-octanoyl-ACP + NADP+ | cytosol | 1.1.1.100 | ERR2221236.contigs.RAST.CDS.292 | -
3HAD6M8: 6-methyl-3-hydroxy-octanoyl-ACP hydro-lyase | 6-methyl-3-hydroxy-octanoyl-ACP -> 6-methyl-trans-oct-2-enoyl-ACP + H2O | cytosol | 4.2.1.59 | - | -
EAR6M8x: 6-methyl-trans-oct-2-enoyl-ACPNAD+ oxidoreductase (A-specific) | 6-methyl-trans-oct-2-enoyl-ACP + H+ + NADH -> 6-methyl-octanoyl-ACP + NAD+ | cytosol | 1.3.1.9 | ERR2221236.contigs.RAST.CDS.164 | -
3OAS6M8: 6-methyl-octanoyl-ACPmalonyl-[acyl-carrier-protein] C-acyltransferase (decarboxylating) | 6-methyl-octanoyl-ACP + H+ + Malonyl-[acyl-carrier protein] -> 8-methyl-3-oxo-decanoyl-ACP + acyl carrier protein + CO2 | cytosol | 2.3.1.41 | (ERR2221236.contigs.RAST.CDS.165 or ERR2221236.contigs.RAST.CDS.291) and ERR2221236.contigs.RAST.CDS.296 | -
3OAR8M10: 8-methyl-3-oxo-decanoyl-ACPNADP+ oxidoreductase | 8-methyl-3-oxo-decanoyl-ACP + H+ + NADPH <-> 8-methyl-3-hydroxy-decanoyl-ACP + NADP+ | cytosol | 1.1.1.100 | ERR2221236.contigs.RAST.CDS.292 | -
3HAD8M10: 8-methyl-3-hydroxy-decanoyl-ACP hydro-lyase | 8-methyl-3-hydroxy-decanoyl-ACP -> 8-methyl-trans-dec-2-enoyl-ACP + H2O | cytosol | 4.2.1.59 | - | -
EAR8M10x: 8-methyl-trans-dec-2-enoyl-ACPNAD+ oxidoreductase (A-specific) | 8-methyl-trans-dec-2-enoyl-ACP + H+ + NADH -> 8-methyl-decanoyl-ACP + NAD+ | cytosol | 1.3.1.9 | ERR2221236.contigs.RAST.CDS.164 | -
3OAS8M10: 8-methyl-decanoyl-ACPmalonyl-[acyl-carrier-protein] C-acyltransferase (decarboxylating) | 8-methyl-decanoyl-ACP + H+ + Malonyl-[acyl-carrier protein] -> 10-methyl-3-oxo-dodecanoyl-ACP + acyl carrier protein + CO2 | cytosol | 2.3.1.41 | (ERR2221236.contigs.RAST.CDS.291 or ERR2221236.contigs.RAST.CDS.165) and ERR2221236.contigs.RAST.CDS.296 | -
3OAR10M12: 10-methyl-3-oxo-dodecanoyl-ACPNADP+ oxidoreductase | 10-methyl-3-oxo-dodecanoyl-ACP + H+ + NADPH <-> 10-methyl-3-hydroxy-dodecanoyl-ACP + NADP+ | cytosol | 1.1.1.100 | ERR2221236.contigs.RAST.CDS.292 | -
3HAD10M12: 10-methyl-3-hydroxy-dodecanoyl-ACP hydro-lyase | 10-methyl-3-hydroxy-dodecanoyl-ACP -> 10-methyl-trans-dodec-2-enoyl-ACP + H2O | cytosol | 4.2.1.59 | - | -
EAR10M12x: 10-methyl-trans-dodec-2-enoyl-ACPNAD+ oxidoreductase (A-specific) | 10-methyl-trans-dodec-2-enoyl-ACP + H+ + NADH -> 10-methyl-dodecanoyl-ACP + NAD+ | cytosol | 1.3.1.9 | ERR2221236.contigs.RAST.CDS.164 | -
3OAS10M12: 10-methyl-dodecanoyl-ACPmalonyl-[acyl-carrier-protein] C-acyltransferase (decarboxylating) | 10-methyl-dodecanoyl-ACP + H+ + Malonyl-[acyl-carrier protein] -> 12-methyl-3-oxo-tetra-decanoyl-ACP + acyl carrier protein + CO2 | cytosol | 2.3.1.41 | ERR2221236.contigs.RAST.CDS.296 and (ERR2221236.contigs.RAST.CDS.291 or ERR2221236.contigs.RAST.CDS.165) | -
3OAR12M14: 12-methyl-3-oxo-tetra-decanoyl-ACPNADP+ oxidoreductase | 12-methyl-3-oxo-tetra-decanoyl-ACP + H+ + NADPH <-> 12-methyl-3-hydroxy-tetra-decanoyl-ACP + NADP+ | cytosol | 1.1.1.100 | ERR2221236.contigs.RAST.CDS.292 | -
3HAD12M14: 12-methyl-3-hydroxy-tetra-decanoyl-ACP hydro-lyase | 12-methyl-3-hydroxy-tetra-decanoyl-ACP -> 12-methyl-trans-tetra-dec-2-enoyl-ACP + H2O | cytosol | 4.2.1.59 | - | -
EAR12M14x: 12-methyl-trans-tetra-dec-2-enoyl-ACPNAD+ oxidoreductase (A-specific) | 12-methyl-trans-tetra-dec-2-enoyl-ACP + H+ + NADH -> 12-methyl-tetra-decanoyl-ACP + NAD+ | cytosol | 1.3.1.9 | ERR2221236.contigs.RAST.CDS.164 | -
3OAS12M14: 12-methyl-tetra-decanoyl-ACPmalonyl-[acyl-carrier-protein] C-acyltransferase (decarboxylating) | 12-methyl-tetra-decanoyl-ACP + H+ + Malonyl-[acyl-carrier protein] -> 14-methyl-3-oxo-hexa-decanoyl-ACP + acyl carrier protein + CO2 | cytosol | 2.3.1.41 | ERR2221236.contigs.RAST.CDS.296 and (ERR2221236.contigs.RAST.CDS.165 or ERR2221236.contigs.RAST.CDS.291) | -
3OAR14M16: 14-methyl-3-oxo-hexa-decanoyl-ACPNADP+ oxidoreductase | 14-methyl-3-oxo-hexa-decanoyl-ACP + H+ + NADPH <-> 14-methyl-3-hydroxy-hexa-decanoyl-ACP + NADP+ | cytosol | 1.1.1.100 | ERR2221236.contigs.RAST.CDS.292 | -
3HAD14M16: 14-methyl-3-hydroxy-hexa-decanoyl-ACP hydro-lyase | 14-methyl-3-hydroxy-hexa-decanoyl-ACP -> 14-methyl-trans-hexa-dec-2-enoyl-ACP + H2O | cytosol | 4.2.1.59 | - | -
EAR14M16x: 14-methyl-trans-hexa-dec-2-enoyl-ACPNAD+ oxidoreductase (A-specific) | 14-methyl-trans-hexa-dec-2-enoyl-ACP + H+ + NADH -> 14-methyl-hexa-decanoyl-ACP + NAD+ | cytosol | 1.3.1.9 | ERR2221236.contigs.RAST.CDS.164 | -
EAR10M11x: 10-methyl-trans-undec-2-enoyl-ACPNAD+ oxidoreductase (A-specific) | 10-methyl-trans-undec-2-enoyl-ACP + H+ + NADH -> 10-methyl-undecanoyl-ACP + NAD+ | cytosol | 1.3.1.9 | ERR2221236.contigs.RAST.CDS.164 | -
3OAS10M11: 10-methyl-undecanoyl-ACPmalonyl-[acyl-carrier-protein] C-acyltransferase (decarboxylating) | 10-methyl-undecanoyl-ACP + H+ + Malonyl-[acyl-carrier protein] -> 12-methyl-3-oxo-tridecanoyl-ACP + acyl carrier protein + CO2 | cytosol | 2.3.1.41 | ERR2221236.contigs.RAST.CDS.296 and (ERR2221236.contigs.RAST.CDS.291 or ERR2221236.contigs.RAST.CDS.165) | -
3OAR12M13: 12-methyl-3-oxo-tridecanoyl-ACPNADP+ oxidoreductase | 12-methyl-3-oxo-tridecanoyl-ACP + H+ + NADPH <-> 12-methyl-3-hydroxy-tridecanoyl-ACP + NADP+ | cytosol | 1.1.1.100 | ERR2221236.contigs.RAST.CDS.292 | -
EAR12M13x: 12-methyl-trans-tridec-2-enoyl-ACPNAD+ oxidoreductase (A-specific) | 12-methyl-trans-tridec-2-enoyl-ACP + H+ + NADH -> 12-methyl-tridecanoyl-ACP + NAD+ | cytosol | 1.3.1.9 | ERR2221236.contigs.RAST.CDS.164 | -
3OAS12M13: 12-methyl-tridecanoyl-ACPmalonyl-[acyl-carrier-protein] C-acyltransferase (decarboxylating) | 12-methyl-tridecanoyl-ACP + H+ + Malonyl-[acyl-carrier protein] -> 14-methyl-3-oxo-pentadecanoyl-ACP + acyl carrier protein + CO2 | cytosol | 2.3.1.41 | ERR2221236.contigs.RAST.CDS.296 and (ERR2221236.contigs.RAST.CDS.165 or ERR2221236.contigs.RAST.CDS.291) | -
3OAR14M15: 14-methyl-3-oxo-pentadecanoyl-ACPNADP+ oxidoreductase | 14-methyl-3-oxo-pentadecanoyl-ACP + H+ + NADPH <-> 14-methyl-3-hydroxy-pentadecanoyl-ACP + NADP+ | cytosol | 1.1.1.100 | ERR2221236.contigs.RAST.CDS.292 | -
EAR14M15x: 14-methyl-trans-pentadec-2-enoyl-ACPNAD+ oxidoreductase (A-specific) | 14-methyl-trans-pentadec-2-enoyl-ACP + H+ + NADH -> 14-methyl-pentadecanoyl-ACP + NAD+ | cytosol | 1.3.1.9 | ERR2221236.contigs.RAST.CDS.164 | -
EAR4M5x: 4-methyl-trans-pent-2-enoyl-ACPNAD+ oxidoreductase (A-specific) | 4-methyl-trans-pent-2-enoyl-ACP + H+ + NADH -> 4-methyl-pentanoyl-ACP + NAD+ | cytosol | 1.3.1.9 | ERR2221236.contigs.RAST.CDS.164 | -
3OAS4M5: 4-methyl-pentanoyl-ACPmalonyl-[acyl-carrier-protein] C-acyltransferase (decarboxylating) | 4-methyl-pentanoyl-ACP + H+ + Malonyl-[acyl-carrier protein] -> 6-methyl-3-oxo-heptanoyl-ACP + acyl carrier protein + CO2 | cytosol | 2.3.1.41 | ERR2221236.contigs.RAST.CDS.296 and (ERR2221236.contigs.RAST.CDS.165 or ERR2221236.contigs.RAST.CDS.291) | -
3OAR6M7: 6-methyl-3-oxo-heptanoyl-ACPNADP+ oxidoreductase | 6-methyl-3-oxo-heptanoyl-ACP + H+ + NADPH <-> 6-methyl-3-hydroxy-heptanoyl-ACP + NADP+ | cytosol | 1.1.1.100 | ERR2221236.contigs.RAST.CDS.292 | -
EAR6M7x: 6-methyl-trans-hept-2-enoyl-ACPNAD+ oxidoreductase (A-specific) | 6-methyl-trans-hept-2-enoyl-ACP + H+ + NADH -> 6-methyl-heptanoyl-ACP + NAD+ | cytosol | 1.3.1.9 | ERR2221236.contigs.RAST.CDS.164 | -
3OAS6M7: 6-methyl-heptanoyl-ACPmalonyl-[acyl-carrier-protein] C-acyltransferase (decarboxylating) | 6-methyl-heptanoyl-ACP + H+ + Malonyl-[acyl-carrier protein] -> 8-methyl-3-oxo-nonanoyl-ACP + acyl carrier protein + CO2 | cytosol | 2.3.1.41 | ERR2221236.contigs.RAST.CDS.296 and (ERR2221236.contigs.RAST.CDS.165 or ERR2221236.contigs.RAST.CDS.291) | -
3OAR8M9: 8-methyl-3-oxo-nonanoyl-ACPNADP+ oxidoreductase | 8-methyl-3-oxo-nonanoyl-ACP + H+ + NADPH <-> 8-methyl-3-hydroxy-nonanoyl-ACP + NADP+ | cytosol | 1.1.1.100 | ERR2221236.contigs.RAST.CDS.292 | -
EAR8M9x: 8-methyl-trans-non-2-enoyl-ACPNAD+ oxidoreductase (A-specific) | 8-methyl-trans-non-2-enoyl-ACP + H+ + NADH -> 8-methyl-nonanoyl-ACP + NAD+ | cytosol | 1.3.1.9 | ERR2221236.contigs.RAST.CDS.164 | -
3OAS8M9: 8-methyl-nonanoyl-ACPmalonyl-[acyl-carrier-protein] C-acyltransferase (decarboxylating) | 8-methyl-nonanoyl-ACP + H+ + Malonyl-[acyl-carrier protein] -> 10-methyl-3-oxo-undecanoyl-ACP + acyl carrier protein + CO2 | cytosol | 2.3.1.41 | (ERR2221236.contigs.RAST.CDS.165 or ERR2221236.contigs.RAST.CDS.291) and ERR2221236.contigs.RAST.CDS.296 | -
3OAR10M11: 10-methyl-3-oxo-undecanoyl-ACPNADP+ oxidoreductase | 10-methyl-3-oxo-undecanoyl-ACP + H+ + NADPH <-> 10-methyl-3-hydroxy-undecanoyl-ACP + NADP+ | cytosol | 1.1.1.100 | ERR2221236.contigs.RAST.CDS.292 | -
FACOAL140i: Fatty-Acid- Coenzyme A Ligase (Tetradecanoate) | ATP + CoA + tetradecanoate (n-C14:0) -> AMP + Diphosphate + Tetradecanoyl-CoA (n-C14:0CoA) | cytosol | 6.2.1.3 | ERR2221236.contigs.RAST.CDS.2263 | -
FACOAL160i: C160 Fatty Acid Activation | ATP + CoA + Hexadecanoate (n-C16:0) -> AMP + Palmitoyl-CoA (n-C16:0CoA) + Diphosphate | cytosol | 6.2.1.3 | ERR2221236.contigs.RAST.CDS.2263 | -
FACOAL161: Fatty-Acid- Coenzyme A Ligase (Hexadecenoate) | ATP + CoA + Hexadecenoate (n-C16:1) <-> AMP + Hexadecenoyl-CoA (n-C16:1CoA) + Diphosphate | cytosol | - | ERR2221236.contigs.RAST.CDS.2263 | -
FACOAL180i: C180 Fatty Acid Activation | ATP + CoA + octadecanoate (n-C18:0) -> AMP + Diphosphate + Stearoyl-CoA (n-C18:0CoA) | cytosol | 6.2.1.3 | ERR2221236.contigs.RAST.CDS.2263 | -
FACOAL181i: C181 Fatty Acid Activation | ATP + CoA + octadecenoate (n-C18:1) -> AMP + Octadecenoyl-CoA (n-C18:1CoA) + Diphosphate | cytosol | 6.2.1.3 | ERR2221236.contigs.RAST.CDS.2263 | -
FACOALAI15: fatty-acid--CoA ligase (ANTEISO15) | ATP + CoA + Fatty acid (Anteiso-C15:0) <-> fa4coa,Anteiso-C15:0 CoA Anteisopentadecanoyl-CoA + AMP + Diphosphate | cytosol | 6.2.1.3 | ERR2221236.contigs.RAST.CDS.2263 | -
FACOALAI17: fatty-acid--CoA ligase (ANTEISO17) | ATP + CoA + Fatty acid (Anteiso-C17:0) <-> fa12coa,Anteiso-C17:0 CoA Anteisoheptadecanoyl-CoA + AMP + Diphosphate | cytosol | 6.2.1.3 | ERR2221236.contigs.RAST.CDS.2263 | -
FACOALI14: fatty-acid--CoA ligase (ISO14) | ATP + CoA + Fatty acid (Iso-C14:0) <-> AMP + fa1coa,Iso-C14:0 CoA Isotetradecanoyl-CoA + Diphosphate | cytosol | 6.2.1.3 | ERR2221236.contigs.RAST.CDS.2263 | -
FACOALI15: fatty-acid--CoA ligase (ISO15) | ATP + CoA + Fatty acid (Iso-C15:0) <-> AMP + fa3coa,Iso-C15:0 CoA Isopentadecanoyl-CoA + Diphosphate | cytosol | 6.2.1.3 | ERR2221236.contigs.RAST.CDS.2263 | -
FACOALI16: fatty-acid--CoA ligase (ISO16) | ATP + CoA + Fatty acid (iso-C16:0) <-> AMP + fa6coa,Iso-C16:0 CoA Isohexadecanoyl-CoA + Diphosphate | cytosol | 6.2.1.3 | ERR2221236.contigs.RAST.CDS.2263 | -
FACOALI17: fatty-acid--CoA ligase (ISO17) | ATP + CoA + Fatty acid (Iso-C17:0) <-> AMP + fa11coa, Iso-C17:0 CoA Isoheptadecanoyl-CoA + Diphosphate | cytosol | 6.2.1.3 | ERR2221236.contigs.RAST.CDS.2263 | -
KAS14: beta-ketoacyl-ACP synthase | Acetyl-ACP + H+ + Malonyl-[acyl-carrier protein] -> acyl carrier protein + Acetoacetyl-ACP + CO2 | cytosol | 2.3.1.41 | (ERR2221236.contigs.RAST.CDS.291 or ERR2221236.contigs.RAST.CDS.165) and ERR2221236.contigs.RAST.CDS.296 | -
3OAR40: 3-oxoacyl-[acyl-carrier-protein] reductase (n-C4:0) | Acetoacetyl-ACP + H+ + NADPH <-> (3R)-3-Hydroxyacyl-[acyl-carrier protein] + NADP+ | cytosol | 1.1.1.100 | ERR2221236.contigs.RAST.CDS.292 | -
3HAD40: 3-hydroxyacyl-[acyl-carrier-protein] dehydratase (n-C4:0) | (3R)-3-Hydroxyacyl-[acyl-carrier protein] -> But-2-enoyl-[acyl-carrier protein] + H2O | cytosol | 4.2.1.59 | - | -
EAR40x: enoyl-[acyl-carrier-protein] reductase (NADH) (n-C4:0) | But-2-enoyl-[acyl-carrier protein] + H+ + NADH -> Butyryl-ACP (n-C4:0ACP) + NAD+ | cytosol | 1.3.1.9 | ERR2221236.contigs.RAST.CDS.164 | -
3OAS60: 3-oxoacyl-[acyl-carrier-protein] synthase (n-C6:0) | Butyryl-ACP (n-C4:0ACP) + H+ + Malonyl-[acyl-carrier protein] -> 3-Oxohexanoyl-[acyl-carrier protein] + acyl carrier protein + CO2 | cytosol | 2.3.1.41 | (ERR2221236.contigs.RAST.CDS.291 or ERR2221236.contigs.RAST.CDS.165) and ERR2221236.contigs.RAST.CDS.296 | -
3OAR60: 3-oxoacyl-[acyl-carrier-protein] reductase (n-C6:0) | 3-Oxohexanoyl-[acyl-carrier protein] + H+ + NADPH <-> (R)-3-Hydroxyhexanoyl-[acyl-carrier protein] + NADP+ | cytosol | 1.1.1.100 | ERR2221236.contigs.RAST.CDS.292 | -
3HAD60: 3-hydroxyacyl-[acyl-carrier-protein] dehydratase (n-C6:0) | (R)-3-Hydroxyhexanoyl-[acyl-carrier protein] -> H2O + trans-Hex-2-enoyl-[acyl-carrier protein] | cytosol | 4.2.1.59 | - | -
EAR60x: enoyl-[acyl-carrier-protein] reductase (NADH) (n-C6:0) | H+ + NADH + trans-Hex-2-enoyl-[acyl-carrier protein] -> Hexanoyl-ACP (n-C6:0ACP) + NAD+ | cytosol | 1.3.1.9 | ERR2221236.contigs.RAST.CDS.164 | -
3OAS80: 3-oxoacyl-[acyl-carrier-protein] synthase (n-C8:0) | H+ + Hexanoyl-ACP (n-C6:0ACP) + Malonyl-[acyl-carrier protein] -> 3-Oxooctanoyl-[acyl-carrier protein] + acyl carrier protein + CO2 | cytosol | 2.3.1.41 | ERR2221236.contigs.RAST.CDS.296 and (ERR2221236.contigs.RAST.CDS.291 or ERR2221236.contigs.RAST.CDS.165) | -
3OAR80: 3-oxoacyl-[acyl-carrier-protein] reductase (n-C8:0) | 3-Oxooctanoyl-[acyl-carrier protein] + H+ + NADPH <-> (R)-3-Hydroxyoctanoyl-[acyl-carrier protein] + NADP+ | cytosol | 1.1.1.100 | ERR2221236.contigs.RAST.CDS.292 | -
3HAD80: 3-hydroxyacyl-[acyl-carrier-protein] dehydratase (n-C8:0) | (R)-3-Hydroxyoctanoyl-[acyl-carrier protein] -> H2O + trans-Oct-2-enoyl-[acyl-carrier protein] | cytosol | 4.2.1.59 | - | -
EAR80x: enoyl-[acyl-carrier-protein] reductase (NADH) (n-C8:0) | H+ + NADH + trans-Oct-2-enoyl-[acyl-carrier protein] -> NAD+ + Octanoyl-ACP (n-C8:0ACP) | cytosol | 1.3.1.9 | ERR2221236.contigs.RAST.CDS.164 | -
3OAS100: 3-oxoacyl-[acyl-carrier-protein] synthase (n-C10:0) | H+ + Malonyl-[acyl-carrier protein] + Octanoyl-ACP (n-C8:0ACP) -> 3-Oxodecanoyl-[acyl-carrier protein] + acyl carrier protein + CO2 | cytosol | 2.3.1.41 | ERR2221236.contigs.RAST.CDS.296 and (ERR2221236.contigs.RAST.CDS.291 or ERR2221236.contigs.RAST.CDS.165) | -
3OAR100: 3-oxoacyl-[acyl-carrier-protein] reductase (n-C10:0) | 3-Oxodecanoyl-[acyl-carrier protein] + H+ + NADPH <-> (R)-3-Hydroxydecanoyl-[acyl-carrier protein] + NADP+ | cytosol | 1.1.1.100 | ERR2221236.contigs.RAST.CDS.292 | -
3HAD100: 3-hydroxyacyl-[acyl-carrier-protein] dehydratase (n-C10:0) | (R)-3-Hydroxydecanoyl-[acyl-carrier protein] -> H2O + trans-Dec-2-enoyl-[acyl-carrier protein] | cytosol | 4.2.1.59 | - | -
EAR100x: enoyl-[acyl-carrier-protein] reductase (NADH) (n-C10:0) | H+ + NADH + trans-Dec-2-enoyl-[acyl-carrier protein] -> Decanoyl-ACP (n-C10:0ACP) + NAD+ | cytosol | 1.3.1.9 | ERR2221236.contigs.RAST.CDS.164 | -
3OAS120: 3-oxoacyl-[acyl-carrier-protein] synthase (n-C12:0) | Decanoyl-ACP (n-C10:0ACP) + H+ + Malonyl-[acyl-carrier protein] -> 3-Oxododecanoyl-[acyl-carrier protein] + acyl carrier protein + CO2 | cytosol | 2.3.1.41 | (ERR2221236.contigs.RAST.CDS.291 or ERR2221236.contigs.RAST.CDS.165) and ERR2221236.contigs.RAST.CDS.296 | -
3OAR120: 3-oxoacyl-[acyl-carrier-protein] reductase (n-C12:0) | 3-Oxododecanoyl-[acyl-carrier protein] + H+ + NADPH <-> (R)-3-Hydroxydodecanoyl-[acyl-carrier protein] + NADP+ | cytosol | 1.1.1.100 | ERR2221236.contigs.RAST.CDS.292 | -
3HAD120: 3-hydroxyacyl-[acyl-carrier-protein] dehydratase (n-C12:0) | (R)-3-Hydroxydodecanoyl-[acyl-carrier protein] -> H2O + trans-Dodec-2-enoyl-[acyl-carrier protein] | cytosol | 4.2.1.59 | - | -
EAR120x: enoyl-[acyl-carrier-protein] reductase (NADH) (n-C12:0) | H+ + NADH + trans-Dodec-2-enoyl-[acyl-carrier protein] -> Dodecanoyl-ACP (n-C12:0ACP) + NAD+ | cytosol | 1.3.1.9 | ERR2221236.contigs.RAST.CDS.164 | -
3OAS140: 3-oxoacyl-[acyl-carrier-protein] synthase (n-C14:0) | Dodecanoyl-ACP (n-C12:0ACP) + H+ + Malonyl-[acyl-carrier protein] -> 3-Oxotetradecanoyl-[acyl-carrier protein] + acyl carrier protein + CO2 | cytosol | 2.3.1.41 | (ERR2221236.contigs.RAST.CDS.165 or ERR2221236.contigs.RAST.CDS.291) and ERR2221236.contigs.RAST.CDS.296 | -
3OAR140: 3-oxoacyl-[acyl-carrier-protein] reductase (n-C14:0) | 3-Oxotetradecanoyl-[acyl-carrier protein] + H+ + NADPH <-> (R)-3-Hydroxytetradecanoyl-[acyl-carrier protein] + NADP+ | cytosol | 1.1.1.100 | ERR2221236.contigs.RAST.CDS.292 | -
3HAD140: 3-hydroxyacyl-[acyl-carrier-protein] dehydratase (n-C14:0) | (R)-3-Hydroxytetradecanoyl-[acyl-carrier protein] -> H2O + trans-Tetradec-2-enoyl-[acyl-carrier protein] | cytosol | 4.2.1.59 | - | -
EAR140x: enoyl-[acyl-carrier-protein] reductase (NADH) (n-C14:0) | H+ + NADH + trans-Tetradec-2-enoyl-[acyl-carrier protein] -> Myristoyl-ACP (n-C14:0ACP) + NAD+ | cytosol | 1.3.1.9 | ERR2221236.contigs.RAST.CDS.164 | -
3OAS160: 3-oxoacyl-[acyl-carrier-protein] synthase (n-C16:0) | H+ + Malonyl-[acyl-carrier protein] + Myristoyl-ACP (n-C14:0ACP) -> 3-Oxohexadecanoyl-[acyl-carrier protein] + acyl carrier protein + CO2 | cytosol | 2.3.1.41 | (ERR2221236.contigs.RAST.CDS.291 or ERR2221236.contigs.RAST.CDS.165) and ERR2221236.contigs.RAST.CDS.296 | -
3OAR160: 3-oxoacyl-[acyl-carrier-protein] reductase (n-C16:0) | 3-Oxohexadecanoyl-[acyl-carrier protein] + H+ + NADPH <-> R-3-hydroxypalmitoyl-[acyl-carrier protein] + NADP+ | cytosol | 1.1.1.100 | ERR2221236.contigs.RAST.CDS.292 | -
3HAD160: 3-hydroxyacyl-[acyl-carrier-protein] dehydratase (n-C16:0) | R-3-hydroxypalmitoyl-[acyl-carrier protein] -> H2O + trans-Hexadec-2-enoyl-[acyl-carrier protein] | cytosol | 4.2.1.59 | - | -
EAR160x: enoyl-[acyl-carrier-protein] reductase (NADH) (n-C16:0) | H+ + NADH + trans-Hexadec-2-enoyl-[acyl-carrier protein] -> NAD+ + Palmitoyl-ACP (n-C16:0ACP) | cytosol | 1.3.1.9 | ERR2221236.contigs.RAST.CDS.164 | -
3OAS180: 3-oxoacyl-[acyl-carrier-protein] synthase (n-C18:0) | H+ + Malonyl-[acyl-carrier protein] + Palmitoyl-ACP (n-C16:0ACP) -> 3-Oxooctadecanoyl-[acyl-carrier protein] + acyl carrier protein + CO2 | cytosol | 2.3.1.41 | ERR2221236.contigs.RAST.CDS.296 and (ERR2221236.contigs.RAST.CDS.165 or ERR2221236.contigs.RAST.CDS.291) | -
3OAR180: 3-oxoacyl-[acyl-carrier-protein] reductase (n-C18:0) | 3-Oxooctadecanoyl-[acyl-carrier protein] + H+ + NADPH <-> (R)-3-Hydroxyoctadecanoyl-[acyl-carrier protein] + NADP+ | cytosol | 1.1.1.100 | ERR2221236.contigs.RAST.CDS.292 | -
3HAD180: 3-hydroxyacyl-[acyl-carrier-protein] dehydratase (n-C18:0) | (R)-3-Hydroxyoctadecanoyl-[acyl-carrier protein] -> H2O + trans-octadec-2-enoyl-[acyl-carrier protein] | cytosol | 4.2.1.59 | - | -
EAR180x: enoyl-[acyl-carrier-protein] reductase (NADH) (n-C18:0) | H+ + NADH + trans-octadec-2-enoyl-[acyl-carrier protein] -> NAD+ + Octadecanoyl-ACP (n-C18:0ACP) | cytosol | 1.3.1.9 | ERR2221236.contigs.RAST.CDS.164 | -